Biotin metabolism in unclassified Fusobacterium (metagenomic species pangenome msp_1861)
Subsystem of Gut microbiome atlas model msp_1861, a genome-scale metabolic model of unclassified Fusobacterium (metagenomic species pangenome msp_1861). It holds 5 reactions.
The model file names no subsystems; reactions are grouped by the subsystem or pathway that their identifiers have in BiGG, VMH, KEGG or MetaCyc, so a group may be only a fragment of its pathway.

- PPi + Biotinyl-5-AMP → ATP + H+ + BIOT in the cytosol. Biotin:CoA ligase (AMP-forming) (EC 6.2.1.11, 6.3.4.9, 6.3.4.10, 6.3.4.11, 6.3.4.15), no gene assigned.
- ATP + CO2 + 7-8-Diaminononanoate → ADP + Phosphate + 3 H+ + Dethiobiotin in the cytosol. 7,8-Diaminononanoate:carbon-dioxide cyclo-ligase (EC 6.3.3.3), no gene assigned.
- L-Alanine + H+ + Pimeloyl-CoA → CoA + CO2 + 8-Amino-7-oxononanoate in the cytosol. 6-Carboxyhexanoyl-CoA:L-alanine C-carboxyhexanoyltransferase (EC 2.3.1.47), no gene assigned.
- 7-8-Diaminononanoate + S-Adenosyl-4-methylthio-2-oxobutanoate → S-Adenosyl-L-methionine + 8-Amino-7-oxononanoate in the cytosol. S-Adenosyl-L-methionine:8-amino-7-oxononanoate aminotransferase (EC 2.6.1.62), no gene assigned.
- Biotinyl-5-AMP + Apo-[carboxylase] → AMP + Holo-[carboxylase] in the cytosol. Biotinyl-5'-AMP:apo-[carboxylase] ligase (AMP-forming) (EC 6.3.4.9, 6.3.4.10, 6.3.4.11, 6.3.4.15), no gene assigned.